MapMan bin: Photosynthesis > photophosphorylation > ATP synthase complex > assembly > assembly factor (CGL160)
Species: Solanum tuberosum
Database: MapMan bin assignment (PLAZA 5.0)
Identifier: 1.1.9.3.1
Parent bin: Photosynthesis > photophosphorylation > ATP synthase complex > assembly

Genes assigned to this bin (2):
- LOC102599925 (uncharacterized LOC102599925)
- LOC102599919 (uncharacterized LOC102599919)
